Organism: Gynuella sunshinyii YC6258. Proteins placed by automatic annotation (unreviewed entries).

Sub-pathway: pyridoxal 5'-phosphate from pyridoxine 5'-phosphate
Step 1 of 1: pyridoxal 5'-phosphate synthase (EC 1.4.3.5). Genes: pdxH (YC6258_04427, A0A0C5W195)
  pyridoxine 5'-phosphate + O2 = pyridoxal 5'-phosphate + H2O2 [RHEA:15149]
  pyridoxamine 5'-phosphate + O2 + H2O = pyridoxal 5'-phosphate + H2O2 + NH4(+) [RHEA:15817]

Pathway: pyridoxal 5'-phosphate salvage (cofactor metabolism) in Gynuella sunshinyii YC6258.
